Ligand: LUM
Organism: Callithrix jacchus

Receptors in cell-cell communication lists:
- MMP14: listed by ConnectomeDB2025; inferred from the human pair; PMID 25304424